MapMan bin: Protein modification > phosphorylation > CMGC protein kinase superfamily > CDK protein kinase families > protein kinase (CDKC)
Species: Carica papaya
Database: MapMan bin assignment (PLAZA 5.0)
Identifier: 18.4.3.1.3
Parent bin: Protein modification > phosphorylation > CMGC protein kinase superfamily > CDK protein kinase families

Genes assigned to this bin (4):
Cpa.g.sc213.10, Cpa.g.sc213.12, Cpa.g.sc2858.1, Cpa.g.sc34.212
